PpGpp biosynthesis in Thiomicrospira aerophila AL3

Class: Purine metabolism. Proteins placed by automatic annotation (unreviewed entries).

Sub-pathway: ppGpp from GDP
Step 1 of 1: guanosine-3',5'-bis(diphosphate) 3'-diphosphatase (EC 3.1.7.2). Genes: THIAE_00320 (W0DU38)
  guanosine 3',5'-bis(diphosphate) + H2O = GDP + diphosphate + H(+) [RHEA:14253]
